Adenosylcobalamin biosynthesis in Chitinophaga dinghuensis

Class: Cofactor biosynthesis. Proteins placed by automatic annotation (unreviewed entries).

Sub-pathway: adenosylcobalamin from cob(II)yrinate a,c-diamide
Step 2 of 7: corrinoid adenosyltransferase (EC 2.5.1.17). Genes: CLV59_101296 (A0A327WIF7)
  2 cob(II)yrinate a,c diamide + reduced [electron-transfer flavoprotein] + 2 ATP = 2 adenosylcob(III)yrinate a,c-diamide + 2 triphosphate + oxidized [electron-transfer flavoprotein] + 3 H(+) [RHEA:11528]
  2 cob(II)alamin + reduced [electron-transfer flavoprotein] + 2 ATP = 2 adenosylcob(III)alamin + 2 triphosphate + oxidized [electron-transfer flavoprotein] + 3 H(+) [RHEA:28671]
Step 5 of 7: adenosylcobinamide-phosphate guanylyltransferase (EC 2.7.7.62); adenosylcobinamide kinase (EC 2.7.1.156). Genes: CLV59_102542 (A0A327WEJ5)
  adenosylcob(III)inamide phosphate + GTP + H(+) = adenosylcob(III)inamide-GDP + diphosphate [RHEA:22712]
  adenosylcob(III)inamide + ATP = adenosylcob(III)inamide phosphate + ADP + H(+) [RHEA:15769]
  adenosylcob(III)inamide + GTP = adenosylcob(III)inamide phosphate + GDP + H(+) [RHEA:15765]
Step 7 of 7: adenosylcobinamide-GDP ribazoletransferase (EC 2.7.8.26). Genes: cobS (CLV59_102540, A0A327W870)
  alpha-ribazole + adenosylcob(III)inamide-GDP = adenosylcob(III)alamin + GMP + H(+) [RHEA:16049]
  alpha-ribazole 5'-phosphate + adenosylcob(III)inamide-GDP = adenosylcob(III)alamin 5'-phosphate + GMP + H(+) [RHEA:23560]

Not placed at a step:
Other members. Genes: cobQ (CLV59_104549, A0A327W0Z2)
